IMP biosynthesis via de novo pathway in Martelella mediterranea

Class: Purine metabolism. Proteins placed by automatic annotation (unreviewed entries).

Sub-pathway: IMP from 5-formamido-1-(5-phospho-D-ribosyl)imidazole-4-carboxamide
Step 1 of 1: IMP cyclohydrolase (EC 3.5.4.10); phosphoribosylaminoimidazolecarboxamide formyltransferase (EC 2.1.2.3). Genes: purH (EDC90_100741, A0A4R3NVE2)
  IMP + H2O = 5-formamido-1-(5-phospho-D-ribosyl)imidazole-4-carboxamide [RHEA:18445]
  (6R)-10-formyltetrahydrofolate + 5-amino-1-(5-phospho-beta-D-ribosyl)imidazole-4-carboxamide = 5-formamido-1-(5-phospho-D-ribosyl)imidazole-4-carboxamide + (6S)-5,6,7,8-tetrahydrofolate [RHEA:22192]

Sub-pathway: N(1)-(5-phospho-D-ribosyl)glycinamide from 5-phospho-alpha-D-ribose 1-diphosphate
Step 1 of 2: amidophosphoribosyltransferase (EC 2.4.2.14). Genes: purF (EDC90_102143, A0A4V2V401)
  5-phospho-beta-D-ribosylamine + L-glutamate + diphosphate = 5-phospho-alpha-D-ribose 1-diphosphate + L-glutamine + H2O [RHEA:14905]
Step 2 of 2: phosphoribosylamine--glycine ligase (EC 6.3.4.13). Genes: purD (EDC90_1001173, A0A4R3NZL3)
  5-phospho-beta-D-ribosylamine + glycine + ATP = N(1)-(5-phospho-beta-D-ribosyl)glycinamide + ADP + phosphate + H(+) [RHEA:17453]

Sub-pathway: N(2)-formyl-N(1)-(5-phospho-D-ribosyl)glycinamide from N(1)-(5-phospho-D-ribosyl)glycinamide (10-formyl THF route)
Step 1 of 1: phosphoribosylglycinamide formyltransferase 1 (EC 2.1.2.2). Genes: purN (EDC90_101412, A0A4R3NSA7)
  N(1)-(5-phospho-beta-D-ribosyl)glycinamide + (6R)-10-formyltetrahydrofolate = N(2)-formyl-N(1)-(5-phospho-beta-D-ribosyl)glycinamide + (6S)-5,6,7,8-tetrahydrofolate + H(+) [RHEA:15053]

Sub-pathway: 5-amino-1-(5-phospho-D-ribosyl)imidazole from N(2)-formyl-N(1)-(5-phospho-D-ribosyl)glycinamide
Step 1 of 2: phosphoribosylformylglycinamidine synthase (EC 6.3.5.3). Genes: purL (EDC90_102812, A0A4R3NL76), purS (EDC90_10139, A0A4R3P0G9)
  N(2)-formyl-N(1)-(5-phospho-beta-D-ribosyl)glycinamide + L-glutamine + ATP + H2O = 2-formamido-N(1)-(5-O-phospho-beta-D-ribosyl)acetamidine + L-glutamate + ADP + phosphate + H(+) [RHEA:17129]
Step 1 of 2: phosphoribosylformylglycinamidine synthase (EC 6.3.5.3); glutaminase (EC 3.5.1.2). Genes: purQ (EDC90_10138, A0A4V2V4G1)
  N(2)-formyl-N(1)-(5-phospho-beta-D-ribosyl)glycinamide + L-glutamine + ATP + H2O = 2-formamido-N(1)-(5-O-phospho-beta-D-ribosyl)acetamidine + L-glutamate + ADP + phosphate + H(+) [RHEA:17129]
  L-glutamine + H2O = L-glutamate + NH4(+) [RHEA:15889]
Step 2 of 2: phosphoribosylformylglycinamidine cyclo-ligase (EC 6.3.3.1). Genes: purM (EDC90_101411, A0A4R3NSR5)
  2-formamido-N(1)-(5-O-phospho-beta-D-ribosyl)acetamidine + ATP = 5-amino-1-(5-phospho-beta-D-ribosyl)imidazole + ADP + phosphate + H(+) [RHEA:23032]

Sub-pathway: 5-amino-1-(5-phospho-D-ribosyl)imidazole-4-carboxylate from 5-amino-1-(5-phospho-D-ribosyl)imidazole (N5-CAIR route)
Step 1 of 2: 5-(carboxyamino)imidazole ribonucleotide synthase (EC 6.3.4.18). Genes: purK (EDC90_101093, A0A4V2V4J3)
  5-amino-1-(5-phospho-beta-D-ribosyl)imidazole + hydrogencarbonate + ATP = 5-carboxyamino-1-(5-phospho-D-ribosyl)imidazole + ADP + phosphate + 2 H(+) [RHEA:19317]
Step 2 of 2: 5-(carboxyamino)imidazole ribonucleotide mutase (EC 5.4.99.18). Genes: purE (EDC90_101092, A0A4R3NUL8)
  5-carboxyamino-1-(5-phospho-D-ribosyl)imidazole + H(+) = 5-amino-1-(5-phospho-D-ribosyl)imidazole-4-carboxylate [RHEA:13193]

Sub-pathway: 5-amino-1-(5-phospho-D-ribosyl)imidazole-4-carboxamide from 5-amino-1-(5-phospho-D-ribosyl)imidazole-4-carboxylate
Step 1 of 2: phosphoribosylaminoimidazolesuccinocarboxamide synthase (EC 6.3.2.6). Genes: purC (EDC90_101310, A0A4R3NU48), purC (EDC90_10067, A0A4R3NUN9)
  5-amino-1-(5-phospho-D-ribosyl)imidazole-4-carboxylate + L-aspartate + ATP = (2S)-2-[5-amino-1-(5-phospho-beta-D-ribosyl)imidazole-4-carboxamido]succinate + ADP + phosphate + 2 H(+) [RHEA:22628]
Step 2 of 2: adenylosuccinate lyase (EC 4.3.2.2). Genes: EDC90_100836 (A0A4R3NTN8)
  N(6)-(1,2-dicarboxyethyl)-AMP = fumarate + AMP [RHEA:16853]
  (2S)-2-[5-amino-1-(5-phospho-beta-D-ribosyl)imidazole-4-carboxamido]succinate = 5-amino-1-(5-phospho-beta-D-ribosyl)imidazole-4-carboxamide + fumarate [RHEA:23920]

Sub-pathway: formate from 10-formyl-5,6,7,8-tetrahydrofolate
Step 1 of 1: formyltetrahydrofolate deformylase (EC 3.5.1.10). Genes: purU (EDC90_100793, A0A4R3NUR8)
  (6R)-10-formyltetrahydrofolate + H2O = (6S)-5,6,7,8-tetrahydrofolate + formate + H(+) [RHEA:19833]
